# Homologous recombination - Streptococcus pyogenes MGAS5005 (serotype M1)
KEGG pathway spz03440
Organism: Streptococcus pyogenes MGAS5005 (serotype M1) (Prokaryotes > Bacteria > Bacilli > Streptococcus)
The steps and any description are KEGG's general ones. This genome's genes are matched to them by orthology.
Class: Genetic Information Processing > Replication and repair

Homologous recombination (HR) is essential for the accurate repair of DNA double-strand breaks (DSBs), potentially lethal lesions. HR takes place in the late S-G2 phase of the cell cycle and involves the generation of a single-stranded region of DNA, followed by strand invasion, formation of a Holliday junction, DNA synthesis using the intact strand as a template, branch migration and resolution. It is investigated that RecA/Rad51 family proteins play a central role. The breast cancer susceptibility protein Brca2 and the RecQ helicase BLM (Bloom syndrome mutated) are tumor suppressors that maintain genome integrity, at least in part, through HR.

[Genes]
- recJ (M5005_Spy0727): single-stranded-DNA-specific exonuclease [K07462; EC 3.1.-.-]
- M5005_Spy0102: single-strand DNA binding protein [K03111]
- ssb2 (M5005_Spy1036): phage single-strand DNA binding protein [K03111]
- ssb3 (M5005_Spy1554): phage single-strand DNA binding protein [K03111]
- recF (M5005_Spy1855): DNA replication and repair protein [K03629]
- recO (M5005_Spy0019): DNA repair protein [K03584]
- recR (M5005_Spy1159): recombination protein [K06187]
- recA (M5005_Spy1799): RecA [K03553]
- polA (M5005_Spy0159): DNA polymerase I [K02335; EC 2.7.7.7]
- ruvA (M5005_Spy1802): holliday junction DNA helicase [K03550]
- ruvB (M5005_Spy0035): holliday junction DNA helicase [K03551; EC 5.6.2.4]
- recG (M5005_Spy1519): ATP-dependent DNA helicase [K03655; EC 5.6.2.4]
- recD (M5005_Spy1566): exodeoxyribonuclease V alpha chain [K03581; EC 3.1.11.5]
- dnaE (M5005_Spy0990): DNA polymerase III alpha subunit [K02337; EC 2.7.7.7]
- polC (M5005_Spy1672): DNA polymerase III alpha subunit [K03763; EC 2.7.7.7]
- dnaN (M5005_Spy0002): DNA polymerase III beta chain [K02338; EC 2.7.7.7]
- M5005_Spy1112: DNA polymerase III subunit gamma/tau [K02343; EC 2.7.7.7]
- M5005_Spy1146: DNA polymerase III, delta subunit [K02340; EC 2.7.7.7]
- dnaX (M5005_Spy0331): DNA polymerase III, delta' subunit [K02341; EC 2.7.7.7]
- dnaQ (M5005_Spy1582): DNA polymerase III, epsilon chain [K02342; EC 2.7.7.7]
- priA (M5005_Spy1339): primosomal protein N' [K04066; EC 5.6.2.4]
